Pentose phosphate pathway in Lactobacillus saniviri JCM 17471 DSM 24301
Subsystem of EMBL GEMs Lactobacillus saniviri JCM 17471 DSM 24301, a genome-scale metabolic model of Lactobacillus saniviri JCM 17471 DSM 24301. It holds 5 reactions and 4 genes.
The model file names no subsystems; reactions are grouped by the subsystem or pathway that their identifiers have in BiGG, VMH, KEGG or MetaCyc, so a group may be only a fragment of its pathway.

1. 2-dehydro-3-deoxy-phosphogluconate aldolase (EDA), EC 4.1.2.55
   2-Dehydro-3-deoxy-D-gluconate 6-phosphate → Glyceraldehyde 3-phosphate + Pyruvate  (cytosol)
   Genes: WP_054776597.1

2. G6PDH1, EC 1.1.1.363
   D-Glucose 6-phosphate + NAD+ → 6-phospho-D-glucono-1,5-lactone + H+ + NADH  (cytosol)

3. 6-phosphogluconolactonase (PGL), EC 3.1.1.31
   6-phospho-D-glucono-1,5-lactone + H2O → 6-Phospho-D-gluconate + H+  (cytosol)
   Genes: WP_054777427.1

4. Phosphogluconate dehydrogenase (GND), EC 1.1.1.44
   6-Phospho-D-gluconate + NADP+ → CO2 + NADPH + D-Ribulose 5-phosphate  (cytosol)
   Genes: WP_054777959.1

5. Glucose 6 phosphate isomerase (G6PI), EC 5.3.1.9
   D-Glucose 6-phosphate ⇌ Beta D glucose 6 phosphate  (cytosol)
   Genes: WP_054776886.1